EMBL GEMs Borrelia turicatae 91E135: Reactions with no subsystem
Organism: Borrelia turicatae 91E135
5 reactions and 3 genes.

1. Hydroxymethylglutaryl CoA synthase (ir) (HMGCOASi), EC 2.3.3.10
   Acetoacetyl-CoA + Acetyl-CoA + H2O => CoA + H+ + Hydroxymethylglutaryl CoA  (cytosol)
   Genes: WP_041178517.1

2. Hydroxymethylglutaryl CoA reductase (ir) (HMGCOARi), EC 1.1.1.34
   2 H+ + 2 NADPH + Hydroxymethylglutaryl CoA => CoA + 2 NADP+ + R Mevalonate  (cytosol)
   Genes: WP_041178519.1

3. Phosphoglycerate kinase (PGK_1)
   3-Phospho-D-glyceroyl phosphate + ADP <=> 3-Phospho-D-glycerate + ATP  (cytosol)
   Genes: WP_011772017.1

4. SCYSSL (SCYSSL_1)
   2 Reduced glutathione + S-Sulfo-L-cysteine <=> L-Cysteine + Oxidized glutathione + H+ + Sulfite  (cytosol)

5. Biomass reaction (Growth)
   0.000215957 10-Formyltetrahydrofolate + 0.497466 L-Alanine + 0.000215957 S-Adenosyl-L-methionine + 0.286451 L-Arginine + 0.233442 L-Asparagine + 0.233442 L-Aspartate + 52.4155 ATP + 0.00504062 Calcium + 0.00504062 Chloride + 0.000557809 CoA + 9.68419e-05 Co2+ + 0.129292 CTP + 0.000686609 Cu2+ + 0.0886878 L-Cysteine + 0.0253397 DATP + 0.0261638 DCTP + 0.0261638 DGTP + 0.0253397 DTTP + 0.000215957 FAD + 0.00650293 Fe2+ + 0.00756142 Fe3+ + 0.254849 L-Glutamine + 0.254849 L-Glutamate + 0.59329 Glycine + 0.208303 GTP + 47.0666 H2O + 0.0917461 L-Histidine + 0.281354 L-Isoleucine + 0.189029 Potassium + 0.436303 L-Leucine + 0.332324 L-Lysine + 0.148832 L-Methionine + 0.00840103 Magnesium + 0.000215957 5,10-Methylenetetrahydrofolate + 0.000669178 Mn2+ + 9.68419e-05 Menaquinol 8 + 0.00177318 NAD+ + 0.000432883 NADP+ + 0.179414 L-Phenylalanine + 0.214074 L-Proline + 0.000215957 Pyridoxal 5'-phosphate + 0.000215957 Riboflavin + 0.208977 L-Serine + 0.004201 Sulfate + 0.000215957 5,6,7,8-Tetrahydrofolate + 0.000215957 Thiamine diphosphate + 0.245675 L-Threonine + 0.0550478 L-Tryptophan + 0.133541 L-Tyrosine + 0.0968419 Undecaprenyl-diphospho-N-acetylmuramoyl-(N-acetylglucosamine)-L-ala-D-glu-meso-2,6-diaminopimeloyl-D-ala-D-ala + 0.139553 UTP + 0.409798 L-Valine + 0.000330231 Zinc => 52.2462 ADP + 52.2462 H+ + 52.242 Phosphate + 0.749462 Diphosphate  (cytosol)

Genes: WP_041178519.1, WP_041178517.1, WP_011772017.1